Phosphatidylcholine biosynthesis in Neotoma lepida

Class: Phospholipid metabolism. Proteins placed by automatic annotation (unreviewed entries).

Sub-pathway: phosphatidylcholine from phosphocholine
Step 1 of 2: choline-phosphate cytidylyltransferase (EC 2.7.7.15). Genes: A6R68_12514 (A0A1A6H2T8), A6R68_14390 (A0A1A6H9V9)
  phosphocholine + CTP + H(+) = CDP-choline + diphosphate [RHEA:18997]

Not placed at a step:
Member: phosphatidylethanolamine N-methyltransferase (EC 2.1.1.17); phosphatidyl-N-methylethanolamine N-methyltransferase (EC 2.1.1.71). Genes: PEMT (A6R68_08875, A0A1A6G2C0)
  a 1,2-diacyl-sn-glycero-3-phosphoethanolamine + S-adenosyl-L-methionine = a 1,2-diacyl-sn-glycero-3-phospho-N-methylethanolamine + S-adenosyl-L-homocysteine + H(+) [RHEA:11164]
  a 1,2-diacyl-sn-glycero-3-phospho-N-methylethanolamine + S-adenosyl-L-methionine = a 1,2-diacyl-sn-glycero-3-phospho-N,N-dimethylethanolamine + S-adenosyl-L-homocysteine + H(+) [RHEA:32735]
  a 1,2-diacyl-sn-glycero-3-phospho-N,N-dimethylethanolamine + S-adenosyl-L-methionine = a 1,2-diacyl-sn-glycero-3-phosphocholine + S-adenosyl-L-homocysteine + H(+) [RHEA:32739]
  1,2-di-(9Z,12Z,15Z-octadecatrienoyl)-sn-glycero-3-phosphoethanolamine + S-adenosyl-L-methionine = 1,2-di-(9Z,12Z,15Z-octadecatrienoyl)-sn-glycero-3-phospho-N-methylethanolamine + S-adenosyl-L-homocysteine + H(+) [RHEA:70751]
  1-hexadecanoyl-2-(4Z,7Z,10Z,13Z,16Z,19Z-docosahexaenoyl)-sn-glycero-3-phospho-N,N-dimethylethanolamine + S-adenosyl-L-methionine = 1-hexadecanoyl-2-(4Z,7Z,10Z,13Z,16Z,19Z-docosahexaenoyl)-sn-glycero-3-phosphocholine + S-adenosyl-L-homocysteine + H(+) [RHEA:70771]
  1,2-di-(9Z-octadecenoyl)-sn-glycero-3-phospho-N,N-dimethylethanolamine + S-adenosyl-L-methionine = 1,2-di-(9Z-octadecenoyl)-sn-glycero-3-phosphocholine + S-adenosyl-L-homocysteine + H(+) [RHEA:70623]
  1,2-di-(9Z-octadecenoyl)-sn-glycero-3-phospho-N-methylethanolamine + S-adenosyl-L-methionine = 1,2-di-(9Z-octadecenoyl)-sn-glycero-3-phospho-N,N-dimethylethanolamine + S-adenosyl-L-homocysteine + H(+) [RHEA:46112]
  1,2-di-(9Z,12Z-octadecadienoyl)-sn-glycero-3-phospho-N-methylethanolamine + S-adenosyl-L-methionine = 1,2-di-(9Z,12Z-octadecadienoyl)-sn-glycero-3-phospho-N,N-dimethylethanolamine + S-adenosyl-L-homocysteine + H(+) [RHEA:70743]
  1,2-di-(9Z,12Z,15Z-octadecatrienoyl)-sn-glycero-3-phospho-N,N-dimethylethanolamine + S-adenosyl-L-methionine = 1,2-di-(9Z,12Z,15Z-octadecatrienoyl)-sn-glycero-3-phosphocholine + S-adenosyl-L-homocysteine + H(+) [RHEA:70759]
  1,2-di-(9Z,12Z-octadecadienoyl)-sn-glycero-3-phospho-N,N-dimethylethanolamine + S-adenosyl-L-methionine = 1,2-di-(9Z,12Z-octadecadienoyl)-sn-glycero-3-phosphocholine + S-adenosyl-L-homocysteine + H(+) [RHEA:70747]
  1,2-di-(9Z,12Z,15Z-octadecatrienoyl)-sn-glycero-3-phospho-N-methylethanolamine + S-adenosyl-L-methionine = 1,2-di-(9Z,12Z,15Z-octadecatrienoyl)-sn-glycero-3-phospho-N,N-dimethylethanolamine + S-adenosyl-L-homocysteine + H(+) [RHEA:70755]
  1,2-di-(9Z,12Z-octadecadienoyl)-sn-glycero-3-phosphoethanolamine + S-adenosyl-L-methionine = 1,2-di-(9Z,12Z-octadecadienoyl)-sn-glycero-3-phospho-N-methylethanolamine + S-adenosyl-L-homocysteine + H(+) [RHEA:70739]
  1-hexadecanoyl-2-(4Z,7Z,10Z,13Z,16Z,19Z-docosahexaenoyl)-sn-glycero-3-phospho-N-methylethanolamine + S-adenosyl-L-methionine = 1-hexadecanoyl-2-(4Z,7Z,10Z,13Z,16Z,19Z-docosahexaenoyl)-sn-glycero-3-phospho-N,N-dimethylethanolamine + S-adenosyl-L-homocysteine + H(+) [RHEA:70767]
  1,2-di-(9Z-octadecenoyl)-sn-glycero-3-phosphoethanolamine + S-adenosyl-L-methionine = 1,2-di-(9Z-octadecenoyl)-sn-glycero-3-phospho-N-methylethanolamine + S-adenosyl-L-homocysteine + H(+) [RHEA:70619]
  1-hexadecanoyl-2-(4Z,7Z,10Z,13Z,16Z,19Z-docosahexaenoyl)-sn-glycero-3-phosphoethanolamine + S-adenosyl-L-methionine = 1-hexadecanoyl-2-(4Z,7Z,10Z,13Z,16Z,19Z-docosahexaenoyl)-sn-glycero-3-phospho-N-methylethanolamine + S-adenosyl-L-homocysteine + H(+) [RHEA:70763]
